Organism: Stomatobaculum F0698, genome GCF_030644385.1 (Clostridia); 10 of 16 orthologous groups of one pathway present.

- RsmA, 16S rRNA A1518 and A1519 N6-dimethyltransferase RsmA/KsgA/DIM1 (COG0030; EC 2.1.1.182): QU660_RS09265 (WP_304946227.1, 283 aa)
  adenosine(1518)/adenosine(1519) in 16S rRNA + 4 S-adenosyl-L-methionine = N(6)-dimethyladenosine(1518)/N(6)-dimethyladenosine(1519) in 16S rRNA + 4 S-adenosyl-L-homocysteine + 4 H(+)
- RsmB, 16S rRNA C967 or C1407 C5-methylase, RsmB/RsmF family (COG0144; EC 2.1.1.176): QU660_RS04650 (WP_304947150.1, 456 aa), QU660_RS05340 (WP_304945512.1, 446 aa)
  cytidine(967) in 16S rRNA + S-adenosyl-L-methionine = 5-methylcytidine(967) in 16S rRNA + S-adenosyl-L-homocysteine + H(+)
- RsmD, 16S rRNA G966 N2-methylase RsmD (COG0742; EC 2.1.1.171): QU660_RS04665 (WP_304947153.1, 189 aa)
  guanosine(966) in 16S rRNA + S-adenosyl-L-methionine = N(2)-methylguanosine(966) in 16S rRNA + S-adenosyl-L-homocysteine + H(+)
- RsmE, 16S rRNA U1498 N3-methylase RsmE (COG1385; EC 2.1.1.193): QU660_RS01720 (WP_304946622.1, 248 aa)
  uridine(1498) in 16S rRNA + S-adenosyl-L-methionine = N(3)-methyluridine(1498) in 16S rRNA + S-adenosyl-L-homocysteine + H(+)
- RsmG, 16S rRNA G527 N7-methylase RsmG (COG0357; EC 2.1.1.170): QU660_RS09445 (WP_304947249.1, 242 aa)
  guanosine(527) in 16S rRNA + S-adenosyl-L-methionine = N(7)-methylguanosine(527) in 16S rRNA + S-adenosyl-L-homocysteine
- RmsH, 16S rRNA C1402 N4-methylase RsmH (COG0275; EC 2.1.1.199): QU660_RS02015 (WP_304946678.1, 314 aa)
  cytidine(1402) in 16S rRNA + S-adenosyl-L-methionine = N(4)-methylcytidine(1402) in 16S rRNA + S-adenosyl-L-homocysteine + H(+)
- RsmI, 16S rRNA C1402 (ribose-2'-O) methylase RsmI (COG0313; EC 2.1.1.198): QU660_RS09280 (WP_304946230.1, 285 aa)
  cytidine(1402) in 16S rRNA + S-adenosyl-L-methionine = 2'-O-methylcytidine(1402) in 16S rRNA + S-adenosyl-L-homocysteine + H(+)
- RimM, 16S rRNA maturation factor RimM (COG0806): QU660_RS04300 (WP_304947086.1, 184 aa)
- RsuA, 16S rRNA U516 or 23S rRNA U2605 pseudouridylate synthase RsuA (COG1187; EC 5.4.99.19): QU660_RS08300 (WP_304946054.1, 289 aa)
  uridine(516) in 16S rRNA = pseudouridine(516) in 16S rRNA
- YbeY, 16S rRNA maturation RNase YbeY (COG0319): QU660_RS04425 (WP_304947110.1, 163 aa)
Not found in this genome: RsmC (COG2813), IMP4 (COG2136), Nop10 (COG2260), Tsr3 (COG2042), GAR1 (COG3277), RlmE (COG0293)

Pathway or system: 16S rRNA modification.
